# Nitrogen metabolism - Papilio polytes (common Mormon)
KEGG pathway ppot00910
Organism: Papilio polytes (common Mormon) (Eukaryotes > Animals > Insects > Lepidoptera)
Derived from the reference map by orthology, which does not show that the pathway is active here.
Class: Metabolism > Energy metabolism

## Reactions
  Ammonia => L-Glutamine. ATP + L-Glutamate + Ammonia <=> ADP + Orthophosphate + L-Glutamine (R00253, EC 6.3.1.2). Catalysed by glutamine synthetase: 106105400, 106108403, 106109486, 106109487.
  L-Glutamate <=> Ammonia. L-Glutamate + NAD+ + H2O <=> 2-Oxoglutarate + Ammonia + NADH + H+ (R00243, EC 1.4.1.3). Catalysed by glutamate dehydrogenase (NAD(P)+): Gdh (106104263), 106106210.
  L-Glutamate <=> Ammonia. L-Glutamate + NADP+ + H2O <=> 2-Oxoglutarate + Ammonia + NADPH + H+ (R00248, EC 1.4.1.3). Catalysed by glutamate dehydrogenase (NAD(P)+): Gdh, 106106210.
  L-Glutamine => L-Glutamate. 2 L-Glutamate + NAD+ <=> L-Glutamine + 2-Oxoglutarate + NADH + H+ (R00093, EC 1.4.1.14). Catalysed by glutamate synthase (NADH): Gogat (106100510).
  CO2 => HCO3-. HCO3- + H+ <=> CO2 + H2O (R10092, EC 4.2.1.1). Catalysed by carbonic anhydrase: CAH1 (106100761), 106103459, CAH9 (106106070), 106108346, 106108362, CAH3 (106108366); carbonic anhydrase: CAHbeta (106111177); carbonic anhydrase: 106102775.
